EMBL GEMs Demequina sediminicola NBRC 105855: Membrane Lipid Metabolism
Organism: Demequina sediminicola NBRC 105855
16 reactions and 3 genes.
The model file names no subsystems; reactions are grouped by the subsystem or pathway that their identifiers have in BiGG, VMH, KEGG or MetaCyc, so a group may be only a fragment of its pathway.

- 3-Oxododecanoyl-CoA + CoA -> Acetyl-CoA + Decanoyl-CoA (n-C10:0CoA) in the cytosol. Acetyl-CoA C-acyltransferase (decanoyl-CoA) (r) (EC 2.3.1.9), encoded by WP_062073419.1.
- 2 Acetyl-CoA <-> Acetoacetyl-CoA + CoA in the cytosol. Acetyl-CoA C-acetyltransferase (EC 2.3.1.9), encoded by WP_062073419.1.
- Acetoacetyl-CoA + CoA -> 2 Acetyl-CoA in the cytosol. 3-ketoacyl-CoA thiolase (EC 2.3.1.9), encoded by WP_062073419.1.
- Acetyl-CoA + Butanoyl-CoA <-> 3-Oxohexanoyl-CoA + CoA in the cytosol. Acetyl-CoA C-acyltransferase (butanoyl-CoA) (r) (EC 2.3.1.9), encoded by WP_062073419.1.
- Acetyl-CoA + Hexanoyl-CoA (n-C6:0CoA) <-> 3-Oxooctanoyl-CoA + CoA in the cytosol. Acetyl-CoA C-acyltransferase (hexanoyl-CoA) (r) (EC 2.3.1.9), encoded by WP_062073419.1.
- Acetyl-CoA + Octanoyl-CoA (n-C8:0CoA) <-> 3-Oxodecanoyl-CoA + CoA in the cytosol. Acetyl-CoA C-acyltransferase (octanoyl-CoA) (r) (EC 2.3.1.9), encoded by WP_062073419.1.
- Acetyl-CoA + Dodecanoyl-CoA (n-C12:0CoA) <-> 3-Oxotetradecanoyl-CoA + CoA in the cytosol. Acetyl-CoA C-acyltransferase (dodecanoyl-CoA) (r) (EC 2.3.1.9), encoded by WP_062073419.1.
- Acetyl-CoA + Tetradecanoyl-CoA (n-C14:0CoA) <-> 3-Oxohexadecanoyl-CoA + CoA in the cytosol. Acetyl-CoA C-acyltransferase (tetradecanoyl-CoA) (r) (EC 2.3.1.9), encoded by WP_062073419.1.
- 3-Oxooctadecanoyl-CoA + CoA <-> Acetyl-CoA + Palmitoyl-CoA (n-C16:0CoA) in the cytosol. Acetyl-CoA acyltransferase (hexadecanoyl-CoA), (r), encoded by WP_062073419.1.
- Acetyl-CoA + ATP + Bicarbonate -> ADP + H+ + Malonyl-CoA + Phosphate in the cytosol. Acetyl-CoA carboxylase (EC 6.4.1.2), no gene assigned.
- Acyl carrier protein + Malonyl-CoA <-> CoA + Malonyl-[acyl-carrier protein] in the cytosol. Malonyl-CoA-ACP transacylase (EC 2.3.1.86), encoded by WP_062072075.1.
- Acetoacetyl-ACP + 14 H+ + 4 Malonyl-[acyl-carrier protein] + 10 NADPH -> 4 Acyl carrier protein + 4 CO2 + Dodecanoyl-ACP (n-C12:0ACP) + 5 H2O + 10 NADP+ in the cytosol. Fatty acid biosynthesis (n-C12:0), no gene assigned.
- Acyl carrier protein + Acetyl-CoA <-> Acetyl-ACP + CoA in the cytosol. Acetyl-CoA ACP transacylase (EC 2.3.1.86), encoded by WP_062072084.1.
- Acetyl-ACP + H+ + Malonyl-[acyl-carrier protein] -> Acyl carrier protein + Acetoacetyl-ACP + CO2 in the cytosol. Beta-ketoacyl-ACP synthase (EC 2.3.1.86), encoded by WP_062072084.1.
- Acetyl-CoA + H+ + Malonyl-[acyl-carrier protein] -> Acetoacetyl-ACP + CO2 + CoA in the cytosol. Beta-ketoacyl-ACP synthase (2) (EC 2.3.1.180), encoded by WP_062072084.1.
- H+ + Malonyl-[acyl-carrier protein] -> Acetyl-ACP + CO2 in the cytosol. Malonyl-ACP decarboxylase (EC 4.1.1.87), encoded by WP_062072084.1.

Genes: WP_062073419.1, WP_062072084.1, WP_062072075.1